AGORA2 Ruminococcus bicirculans 80 3: Transport, extracellular
Organism: Ruminococcus bicirculans 80 3
119 reactions and 53 genes.

- 4-Aminobenzoate [extracellular space] + H+ [extracellular space] → 4-Aminobenzoate [cytosol] + H+ [cytosol]. 4-aminobenzoic acid transport via proton symport, no gene assigned.
- Acetaldehyde [extracellular space] ⇌ Acetaldehyde [cytosol]. Acetaldehyde Reversible Transport, no gene assigned. MetaNetX MNXR95212.
- N-acetyl-D-glucosamine [extracellular space] + Phosphoenolpyruvate [cytosol] → N-acetyl-D-glucosamine 6-phosphate(2-) [cytosol] + Pyruvate [cytosol]. N-Acetyl-D-glucosamine transport via PEP:Pyr PTS (EC 2.7.1.69), encoded by unknown gene and (1160721.6.peg.2316 or 1160721.6.peg.351) and 1160721.6.peg.350 and unknown gene. MetaNetX MNXR81468.
- H+ [extracellular space] + Pyruvate [extracellular space] ⇌ H+ [cytosol] + Pyruvate [cytosol]. Transport of Pyruvate Reversible via Proton Symport, no gene assigned.
- Acetate [extracellular space] ⇌ Acetate [cytosol]. acetate transporter, no gene assigned.
- Adenosylcobalamin [extracellular space] + ATP [cytosol] + H2O [cytosol] → Adenosylcobalamin [cytosol] + ADP [cytosol] + H+ [cytosol] + phosphate [cytosol]. Adenosylcobalamin transport via ABC system, no gene assigned. MetaNetX MNXR79875.
- L-alanyl-L-aspartate [extracellular space] + ATP [cytosol] + H2O [cytosol] → ADP [cytosol] + L-alanyl-L-aspartate [cytosol] + H+ [cytosol] + phosphate [cytosol]. L-alanyl-L-aspartate transport via ABC system, encoded by 1160721.6.peg.1780 or 1160721.6.peg.1778 or 1160721.6.peg.1779. MetaNetX MNXR66728.
- L-alanyl-L-glutamine [extracellular space] + ATP [cytosol] + H2O [cytosol] → ADP [cytosol] + L-alanyl-L-glutamine [cytosol] + H+ [cytosol] + phosphate [cytosol]. L-alanyl-L-glutamine transport via ABC system, encoded by 1160721.6.peg.1780 or 1160721.6.peg.1778 or 1160721.6.peg.1779. MetaNetX MNXR66733.
- L-alanyl-L-glutamate [extracellular space] + ATP [cytosol] + H2O [cytosol] → ADP [cytosol] + L-alanyl-L-glutamate [cytosol] + H+ [cytosol] + phosphate [cytosol]. L-alanyl-L-glutamate transport via ABC system, encoded by 1160721.6.peg.1780 or 1160721.6.peg.1778 or 1160721.6.peg.1779. MetaNetX MNXR27782.
- L-alanylglycine [extracellular space] + ATP [cytosol] + H2O [cytosol] → ADP [cytosol] + L-alanylglycine [cytosol] + H+ [cytosol] + phosphate [cytosol]. L-alanylglycine transport via ABC system, encoded by 1160721.6.peg.1780 or 1160721.6.peg.1778 or 1160721.6.peg.1779. MetaNetX MNXR66734.
- L-alanyl-L-histidine [extracellular space] + ATP [cytosol] + H2O [cytosol] → ADP [cytosol] + L-alanyl-L-histidine [cytosol] + H+ [cytosol] + phosphate [cytosol]. L-alanyl-L-histidine transport via ABC system, encoded by 1160721.6.peg.1780 or 1160721.6.peg.1778 or 1160721.6.peg.1779. MetaNetX MNXR66735.
- L-alanyl-L-leucine [extracellular space] + ATP [cytosol] + H2O [cytosol] → ADP [cytosol] + L-alanyl-L-leucine [cytosol] + H+ [cytosol] + phosphate [cytosol]. L-alanyl-L-leucine transport via ABC system, encoded by 1160721.6.peg.1780 or 1160721.6.peg.1778 or 1160721.6.peg.1779. MetaNetX MNXR66736.
- L-alanyl-L-threonine [extracellular space] + ATP [cytosol] + H2O [cytosol] → ADP [cytosol] + L-alanyl-L-threonine [cytosol] + H+ [cytosol] + phosphate [cytosol]. L-alanyl-L-threonine transport via ABC system, encoded by 1160721.6.peg.1780 or 1160721.6.peg.1778 or 1160721.6.peg.1779. MetaNetX MNXR79909.
- L-alanine [extracellular space] + H+ [extracellular space] ⇌ L-alanine [cytosol] + H+ [cytosol]. L-Alanine Reversible Transport via Proton Symport, no gene assigned. MetaNetX MNXR95704.
- Arbutin [extracellular space] + Phosphoenolpyruvate [cytosol] → Arbutin 6-phosphate [cytosol] + Pyruvate [cytosol]. arbutin transport via PEP:Pyr PTS, encoded by (1160721.6.peg.2316 or 1160721.6.peg.351) and 1160721.6.peg.350 and unknown genes. MetaNetX MNXR27756.
- L-arabinose [extracellular space] + ATP [cytosol] + H2O [cytosol] → ADP [cytosol] + L-arabinose [cytosol] + H+ [cytosol] + phosphate [cytosol]. L-arabinose transport via ABC system (EC 3.6.3.17), encoded by 1160721.6.peg.1858 or unknown genes and 1160721.6.peg.1176). MetaNetX MNXR774.
- Arsenobetaine [extracellular space] + H+ [extracellular space] ⇌ Arsenobetaine [cytosol] + H+ [cytosol]. arsenobetaine transport in via proton symport, encoded by 1160721.6.peg.575. MetaNetX MNXR79899.
- L-asparagine [extracellular space] + H+ [extracellular space] ⇌ L-asparagine [cytosol] + H+ [cytosol]. L-asparagine reversible transport via proton symport, no gene assigned. MetaNetX MNXR849.
- ATP [cytosol] + Biotin [extracellular space] + H2O [cytosol] → ADP [cytosol] + Biotin [cytosol] + H+ [cytosol] + phosphate [cytosol]. Biotin transport via ABC system, encoded by 1160721.6.peg.423. MetaNetX MNXR27598.
- calcium(2+) [extracellular space] + H+ [cytosol] → calcium(2+) [cytosol] + H+ [extracellular space]. Calcium transport via proton antiport, irreversible, no gene assigned. MetaNetX MNXR1036.
- ATP [cytosol] + Cadmium [cytosol] + H2O [cytosol] → ADP [cytosol] + Cadmium [extracellular space] + H+ [cytosol] + phosphate [cytosol]. cadmium transport out via ABC system (EC 3.6.3.3, 3.6.3.46), encoded by 1160721.6.peg.1534 or 1160721.6.peg.2156 or 1160721.6.peg.746. MetaNetX MNXR19981.
- ATP [cytosol] + L-cysteinylglycine [extracellular space] + H2O [cytosol] → ADP [cytosol] + L-cysteinylglycine [cytosol] + H+ [cytosol] + phosphate [cytosol]. L-cysteinylglycine transport via ABC system, encoded by 1160721.6.peg.1780 or 1160721.6.peg.1778 or 1160721.6.peg.1779. MetaNetX MNXR1130.
- cholesterol [extracellular space] → cholesterol [cytosol]. Cholesterol uptake (extracellular), no gene assigned.
- CO2 [extracellular space] ⇌ CO2 [cytosol]. CO2 Transporter via Diffusion, no gene assigned. MetaNetX MNXR96810.
- Co2+ [cytosol] ⇌ Co2+ [extracellular space]. cobalt transport in/out via permease (no H+), encoded by 1160721.6.peg.343. MetaNetX MNXR82021.
- chromate [cytosol] + H+ [extracellular space] ⇌ chromate [extracellular space] + H+ [cytosol]. chromate transport out via proton antiport, encoded by 1160721.6.peg.1300 or 1160721.6.peg.1299. MetaNetX MNXR79905.
- H+ [extracellular space] + D-lactate [extracellular space] ⇌ H+ [cytosol] + D-lactate [cytosol]. D-Lactate Transport via Proton Symport, no gene assigned. MetaNetX MNXR97838.
- Ethanol [extracellular space] + H+ [extracellular space] ⇌ Ethanol [cytosol] + H+ [cytosol]. ethanol reversible transport via proton symport, no gene assigned.
- ATP [cytosol] + Fe2+ [extracellular space] + H2O [cytosol] → ADP [cytosol] + Fe2+ [cytosol] + H+ [cytosol] + phosphate [cytosol]. iron (II) transport via ABC system, encoded by 1160721.6.peg.774 or 1160721.6.peg.165. MetaNetX MNXR2211.
- ATP [cytosol] + Fe3+ [extracellular space] + H2O [cytosol] → ADP [cytosol] + Fe3+ [cytosol] + H+ [cytosol] + phosphate [cytosol]. iron (III) transport via ABC system (EC 3.6.3.30), no gene assigned. MetaNetX MNXR2227.
- Folate [extracellular space] + H+ [extracellular space] ⇌ Folate [cytosol] + H+ [cytosol]. Folate Transport via Proton Symport, no gene assigned. MetaNetX MNXR99612.
- Formate [extracellular space] ⇌ Formate [cytosol]. formate transport via diffusion, no gene assigned.
- D-Fructose [extracellular space] + Phosphoenolpyruvate [cytosol] → D-Fructose 1-phosphate [cytosol] + Pyruvate [cytosol]. D-fructose transport via PEP:Pyr PTS, encoded by unknown genes and (1160721.6.peg.2316 or 1160721.6.peg.351) and 1160721.6.peg.350. MetaNetX MNXR82881.
- 2 L-fucose [extracellular space] + H+ [extracellular space] ⇌ 2 L-fucose [cytosol] + H+ [cytosol]. L-fucose transport via proton symport (2 per proton), no gene assigned.
- Fumarate [extracellular space] + H+ [extracellular space] ⇌ Fumarate [cytosol] + H+ [cytosol]. fumarate reversible transport via symport, no gene assigned. MetaNetX MNXR2345.
- galactitol [extracellular space] + Phosphoenolpyruvate [cytosol] → Galactitol 1-phosphate [cytosol] + Pyruvate [cytosol]. Galactitol transport via PEP:Pyr PTS, encoded by (1160721.6.peg.2316 or 1160721.6.peg.351) and 1160721.6.peg.350 and unknown genes. MetaNetX MNXR2532.
- ATP [cytosol] + D-Galactose [extracellular space] + H2O [cytosol] → ADP [cytosol] + D-Galactose [cytosol] + H+ [cytosol] + phosphate [cytosol]. D-galactose transport via ABC system (EC 3.6.3.17), no gene assigned. MetaNetX MNXR50923.
- D-Glucosamine [extracellular space] + Phosphoenolpyruvate [cytosol] → D-Glucosamine 6-phosphate [cytosol] + Pyruvate [cytosol]. D-glucosamine transport via PEP:Pyr PTS, encoded by (1160721.6.peg.2316 or 1160721.6.peg.351) and 1160721.6.peg.350. MetaNetX MNXR2545.
- ATP [cytosol] + D-glucose [extracellular space] + H2O [cytosol] → ADP [cytosol] + D-glucose [cytosol] + H+ [cytosol] + phosphate [cytosol]. D-glucose transport via ABC system (EC 3.6.3.17), encoded by 1160721.6.peg.1858 or unknown genes and 1160721.6.peg.1176). MetaNetX MNXR93922.
- D-glucose [extracellular space] + Phosphoenolpyruvate [cytosol] → D-Glucose 6-phosphate [cytosol] + Pyruvate [cytosol]. D-glucose transport via PEP:Pyr PTS, encoded by (1160721.6.peg.349 and (1160721.6.peg.2316 or 1160721.6.peg.351) and 1160721.6.peg.350 and 1160721.6.peg.349 and 1160721.6.peg.349) or (1160721.6.peg.349 and 1160721.6.peg.349 and 1160721.6.peg.349). MetaNetX MNXR93928.
- ATP [cytosol] + L-glutamine [extracellular space] + H2O [cytosol] → ADP [cytosol] + L-glutamine [cytosol] + H+ [cytosol] + phosphate [cytosol]. L-glutamine transport via ABC system (EC 3.6.3.21), encoded by unknown genes and 1160721.6.peg.2273. MetaNetX MNXR2704.
- ATP [cytosol] + L-glutamate [extracellular space] + H2O [cytosol] → ADP [cytosol] + L-glutamate [cytosol] + H+ [cytosol] + phosphate [cytosol]. L-glutamate transport via ABC system (EC 3.6.3.21), encoded by 1160721.6.peg.1549. MetaNetX MNXR39726.
- L-glutamate [extracellular space] + H+ [extracellular space] ⇌ L-glutamate [cytosol] + H+ [cytosol]. L-glutamate transport via proton symport, reversible, no gene assigned. MetaNetX MNXR31615.
- L-glutamate [extracellular space] + Sodium [extracellular space] ⇌ L-glutamate [cytosol] + Sodium [cytosol]. Na+/glutamate symport (reversible), encoded by 1160721.6.peg.1242. MetaNetX MNXR31616.
- ATP [cytosol] + Glycyl-L-asparagine [extracellular space] + H2O [cytosol] → ADP [cytosol] + Glycyl-L-asparagine [cytosol] + H+ [cytosol] + phosphate [cytosol]. Glycyl-L-asparagine transport via ABC system, encoded by 1160721.6.peg.1780 or 1160721.6.peg.1778 or 1160721.6.peg.1779. MetaNetX MNXR66738.
- ATP [cytosol] + Glycyl-L-aspartate [extracellular space] + H2O [cytosol] → ADP [cytosol] + Glycyl-L-aspartate [cytosol] + H+ [cytosol] + phosphate [cytosol]. Glycyl-L-aspartate transport via ABC system, encoded by 1160721.6.peg.1780 or 1160721.6.peg.1778 or 1160721.6.peg.1779. MetaNetX MNXR66732.
- glycine betaine [extracellular space] + H+ [extracellular space] ⇌ glycine betaine [cytosol] + H+ [cytosol]. Glycine betaine transport via proton symport, reversible, encoded by 1160721.6.peg.575. MetaNetX MNXR2745.
- ATP [cytosol] + Gly-Cys [extracellular space] + H2O [cytosol] → ADP [cytosol] + Gly-Cys [cytosol] + H+ [cytosol] + phosphate [cytosol]. Gly-Cys ABC transporter, encoded by 1160721.6.peg.1780 or 1160721.6.peg.1778 or 1160721.6.peg.1779. MetaNetX MNXR29608.
- Glycerol [cytosol] ⇌ Glycerol [extracellular space]. Glycerol Transport via Channel, no gene assigned. MetaNetX MNXR100343.
- ATP [cytosol] + Glycyl-L-glutamine [extracellular space] + H2O [cytosol] → ADP [cytosol] + Glycyl-L-glutamine [cytosol] + H+ [cytosol] + phosphate [cytosol]. Glycyl-L-glutamine transport via ABC system, encoded by 1160721.6.peg.1780 or 1160721.6.peg.1778 or 1160721.6.peg.1779. MetaNetX MNXR66739.
- ATP [cytosol] + Glycyl-L-glutamate [extracellular space] + H2O [cytosol] → ADP [cytosol] + Glycyl-L-glutamate [cytosol] + H+ [cytosol] + phosphate [cytosol]. Glycyl-L-glutamate transport via ABC system, encoded by 1160721.6.peg.1780 or 1160721.6.peg.1778 or 1160721.6.peg.1779. MetaNetX MNXR66729.
- Glycylleucine [extracellular space] + H+ [extracellular space] → Glycylleucine [cytosol] + H+ [cytosol]. Transport of Glycylleucine by the Apical Pept1 Amino Acid Transporters, encoded by 1160721.6.peg.1780 or 1160721.6.peg.1778 or 1160721.6.peg.1779. MetaNetX MNXR100350.
- ATP [cytosol] + Glycyl-L-methionine [extracellular space] + H2O [cytosol] → ADP [cytosol] + Glycyl-L-methionine [cytosol] + H+ [cytosol] + phosphate [cytosol]. Glycyl-L-methionine transport via ABC system, encoded by 1160721.6.peg.1780 or 1160721.6.peg.1778 or 1160721.6.peg.1779. MetaNetX MNXR66730.
- ATP [cytosol] + Glycylphenylalanine [extracellular space] + H2O [cytosol] → ADP [cytosol] + Glycylphenylalanine [cytosol] + H+ [cytosol] + phosphate [cytosol]. Glycyl-L-phenylalanine transport via ABC system, encoded by 1160721.6.peg.1780 or 1160721.6.peg.1778 or 1160721.6.peg.1779. MetaNetX MNXR29610.
- ATP [cytosol] + Glycylproline [extracellular space] + H2O [cytosol] → ADP [cytosol] + Glycylproline [cytosol] + H+ [cytosol] + phosphate [cytosol]. Glycyl-L-proline transport via ABC system, encoded by 1160721.6.peg.1780 or 1160721.6.peg.1778 or 1160721.6.peg.1779. MetaNetX MNXR27780.
- ATP [cytosol] + Glycyl-L-tyrosine [extracellular space] + H2O [cytosol] → ADP [cytosol] + Glycyl-L-tyrosine [cytosol] + H+ [cytosol] + phosphate [cytosol]. Glycyl-L-tyrosine transport via ABC system, encoded by 1160721.6.peg.1780 or 1160721.6.peg.1778 or 1160721.6.peg.1779. MetaNetX MNXR29611.
- H2O [extracellular space] ⇌ H2O [cytosol]. H2O Transport via Diffusion, no gene assigned. MetaNetX MNXR98641.
- Hydrogen sulfide [extracellular space] ⇌ Hydrogen sulfide [cytosol]. h2s transport (diffusion), no gene assigned. MetaNetX MNXR31666.
- ATP [cytosol] + H2O [cytosol] + Protoheme [extracellular space] → ADP [cytosol] + H+ [cytosol] + Protoheme [cytosol] + phosphate [cytosol]. Heme transport via ABC system (EC 3.6.3.41), no gene assigned. MetaNetX MNXR76153.
- ATP [cytosol] + H2O [cytosol] + Hg2+ [cytosol] → ADP [cytosol] + H+ [cytosol] + Hg2+ [extracellular space] + phosphate [cytosol]. Mercury (Hg+2) ABC transporter, encoded by 1160721.6.peg.1534 or 1160721.6.peg.2156 or 1160721.6.peg.746. MetaNetX MNXR2956.
- Hypoxanthine [extracellular space] → Hypoxanthine [cytosol]. Hypoxanthine transport irreversible, encoded by 1160721.6.peg.809.
- ATP [cytosol] + H2O [cytosol] + L-isoleucine [extracellular space] → ADP [cytosol] + H+ [cytosol] + L-isoleucine [cytosol] + phosphate [cytosol]. L-isoleucine transport via ABC system, encoded by 1160721.6.peg.2129 or 1160721.6.peg.2131 or 1160721.6.peg.2133 or 1160721.6.peg.2132 or 1160721.6.peg.2130. MetaNetX MNXR3094.
- ATP [cytosol] + H2O [cytosol] + Lactose [extracellular space] → ADP [cytosol] + H+ [cytosol] + Lactose [cytosol] + phosphate [cytosol]. lactose transport via ABC system (import), encoded by unknown genes and 1160721.6.peg.42. MetaNetX MNXR3207.
- ATP [cytosol] + H2O [cytosol] + L-leucine [extracellular space] → ADP [cytosol] + H+ [cytosol] + L-leucine [cytosol] + phosphate [cytosol]. L-leucine transport via ABC system, encoded by 1160721.6.peg.2129 or 1160721.6.peg.2131 or 1160721.6.peg.2133 or 1160721.6.peg.2132 or 1160721.6.peg.2130. MetaNetX MNXR3222.
- H+ [extracellular space] + L-leucine [extracellular space] ⇌ H+ [cytosol] + L-leucine [cytosol]. L-leucine reversible transport via proton symport, no gene assigned. MetaNetX MNXR3223.
- H+ [extracellular space] + L-lactate [extracellular space] → H+ [cytosol] + L-lactate [cytosol]. L-lactate reversible transport in via proton symport irreversible, no gene assigned.
- ATP [cytosol] + H2O [cytosol] + Maltose [extracellular space] → ADP [cytosol] + H+ [cytosol] + Maltose [cytosol] + phosphate [cytosol]. maltose transport via ABC system (EC 3.6.3.19), encoded by unknown genes and 1160721.6.peg.42) or 1160721.6.peg.1858 or unknown genes and 1160721.6.peg.1176). MetaNetX MNXR3403.
- Maltose [extracellular space] + Phosphoenolpyruvate [cytosol] → Maltose 6-phosphate [cytosol] + Pyruvate [cytosol]. maltose transport via PEP:Pyr PTS, encoded by unknown gene and (1160721.6.peg.2316 or 1160721.6.peg.351) and 1160721.6.peg.350 and unknown gene. MetaNetX MNXR3404.
- ATP [cytosol] + H2O [cytosol] + mannotriose (beta-1,4) [extracellular space] → ADP [cytosol] + H+ [cytosol] + mannotriose (beta-1,4) [cytosol] + phosphate [cytosol]. mannotriose transport via ABC transporter, no gene assigned.
- ATP [cytosol] + H2O [cytosol] + D-Mannose [extracellular space] → ADP [cytosol] + H+ [cytosol] + D-Mannose [cytosol] + phosphate [cytosol]. mannose transport via ABC transporter, no gene assigned.
- D-Mannose [extracellular space] + Phosphoenolpyruvate [cytosol] → D-Mannose 6-phosphate [cytosol] + Pyruvate [cytosol]. D-mannose transport via PEP:Pyr PTS, encoded by unknown gene and (1160721.6.peg.2316 or 1160721.6.peg.351) and 1160721.6.peg.350 and unknown genes. MetaNetX MNXR3429.
- ATP [cytosol] + H2O [cytosol] + L-methionyl-L-alanine [extracellular space] → ADP [cytosol] + H+ [cytosol] + L-methionyl-L-alanine [cytosol] + phosphate [cytosol]. L-methionyl-L-alanine transport via ABC system, encoded by 1160721.6.peg.1780 or 1160721.6.peg.1778 or 1160721.6.peg.1779. MetaNetX MNXR79907.
- H+ [extracellular space] + L-methionine [extracellular space] ⇌ H+ [cytosol] + L-methionine [cytosol]. L-methionine reversible transport via proton symport, no gene assigned.
- Menaquinone 8 [cytosol] ⇌ Menaquinone 8 [extracellular space]. Menaquinone Secretion/ Uptake (Menaquinone 8), no gene assigned.
- D-Mannitol [extracellular space] + Phosphoenolpyruvate [cytosol] → D-Mannitol 1-phosphate [cytosol] + Pyruvate [cytosol]. mannitol transport via PEP:Pyr PTS, encoded by (1160721.6.peg.2316 or 1160721.6.peg.351) and 1160721.6.peg.350 and unknown genes. MetaNetX MNXR38088.
- H+ [extracellular space] + Mn2+ [extracellular space] → H+ [cytosol] + Mn2+ [cytosol]. manganese transport in via proton symport, no gene assigned. MetaNetX MNXR69476.
- H+ [cytosol] + Nicotinate [cytosol] ⇌ H+ [extracellular space] + Nicotinate [extracellular space]. Nicotinic acid transport by proton symport reversible, no gene assigned.
- H+ [cytosol] + Nicotinamide [cytosol] ⇌ H+ [extracellular space] + Nicotinamide [extracellular space]. Nicotinamide transport by proton symport reversible, no gene assigned. MetaNetX MNXR29121.
- Ammonium [extracellular space] ⇌ Ammonium [cytosol]. Transport of Ammonium ion (EC 3.2.1.18), no gene assigned. MetaNetX MNXR82602.
- ATP [cytosol] + H2O [cytosol] + Nitrate [extracellular space] → ADP [cytosol] + H+ [cytosol] + Nitrate [cytosol] + phosphate [cytosol]. nitrate transport via ABC system, no gene assigned. MetaNetX MNXR19979.
- O2 [extracellular space] ⇌ O2 [cytosol]. O2 Transport (Diffusion), no gene assigned. MetaNetX MNXR102090.
- octadecanoate (n-C18:0) [extracellular space] ⇌ octadecanoate (n-C18:0) [cytosol]. Fatty Acid Transport via Diffusion, no gene assigned. MetaNetX MNXR3942.
- H+ [extracellular space] + Ornithine [extracellular space] ⇌ H+ [cytosol] + Ornithine [cytosol]. orntithine reversible transport in via proton symport, no gene assigned.
- H+ [extracellular space] + Orotate [extracellular space] → H+ [cytosol] + Orotate [cytosol]. Orotate Transporter, no gene assigned.
- ATP [cytosol] + H2O [cytosol] + Lead [cytosol] → ADP [cytosol] + H+ [cytosol] + Lead [extracellular space] + phosphate [cytosol]. Lead (Pb+2) ABC transporter, encoded by 1160721.6.peg.1534 or 1160721.6.peg.2156 or 1160721.6.peg.746. MetaNetX MNXR94339.
- H+ [extracellular space] + L-phenylalanine [extracellular space] ⇌ H+ [cytosol] + L-phenylalanine [cytosol]. L-phenylalanine reversible transport via proton symport, no gene assigned. MetaNetX MNXR29122.
- ATP [cytosol] + H2O [cytosol] + phosphate [extracellular space] → ADP [cytosol] + H+ [cytosol] + 2 phosphate [cytosol]. phosphate transport via ABC system (EC 3.6.3.27), encoded by 1160721.6.peg.269 and 1160721.6.peg.266 and 1160721.6.peg.268 and 1160721.6.peg.267. MetaNetX MNXR4293.
- 3 Sodium [extracellular space] + phosphate [extracellular space] → 3 Sodium [cytosol] + phosphate [cytosol]. PIt7ir, encoded by 1160721.6.peg.740 or 1160721.6.peg.271.
- Sodium [extracellular space] + (R)-Pantothenate [extracellular space] → Sodium [cytosol] + (R)-Pantothenate [cytosol]. Pantothenate sodium symporter, no gene assigned. MetaNetX MNXR103054.
- Sodium [extracellular space] + L-proline [extracellular space] ⇌ Sodium [cytosol] + L-proline [cytosol]. proline transporter, encoded by 1160721.6.peg.1640 or 1160721.6.peg.406. MetaNetX MNXR4455.
- ATP [cytosol] + H2O [cytosol] + Putrescine [extracellular space] → ADP [cytosol] + H+ [cytosol] + phosphate [cytosol] + Putrescine [cytosol]. Putrescine-ABC transport (EC 3.6.3.31), encoded by 1160721.6.peg.2383 and 1160721.6.peg.2385 and 1160721.6.peg.2386 and unknown genes and 1160721.6.peg.2384. MetaNetX MNXR29076.
- ATP [cytosol] + H2O [cytosol] + Pyridoxal [extracellular space] → ADP [cytosol] + H+ [cytosol] + phosphate [cytosol] + Pyridoxal [cytosol]. Pyridoxal transport via ECF transporter, no gene assigned.
- H+ [extracellular space] + Riboflavin [extracellular space] ⇌ H+ [cytosol] + Riboflavin [cytosol]. riboflavin transport in via proton symport reversible, encoded by 1160721.6.peg.1297. MetaNetX MNXR4624.
- Phosphoenolpyruvate [cytosol] + Salicin [extracellular space] → Pyruvate [cytosol] + Salicin 6-phosphate [cytosol]. salicin transport via PEP:Pyr PTS, encoded by (1160721.6.peg.2316 or 1160721.6.peg.351) and 1160721.6.peg.350 and unknown genes. MetaNetX MNXR55898.
- Phosphoenolpyruvate [cytosol] + D-glucitol [extracellular space] → Pyruvate [cytosol] + D-Sorbitol 6-phosphate [cytosol]. D sorbitol transport via PEPPyr PTS, encoded by unknown gene and (1160721.6.peg.2316 or 1160721.6.peg.351) and 1160721.6.peg.350 and unknown genes. MetaNetX MNXR4785.
- ATP [cytosol] + H2O [cytosol] + Spermidine [extracellular space] → ADP [cytosol] + H+ [cytosol] + phosphate [cytosol] + Spermidine [cytosol]. spermidine transport via ABC system (EC 3.6.3.31), encoded by 1160721.6.peg.2383 and 1160721.6.peg.2385 and 1160721.6.peg.2386 and unknown genes and 1160721.6.peg.2384. MetaNetX MNXR29075.
- H+ [extracellular space] + Succinate [extracellular space] ⇌ H+ [cytosol] + Succinate [cytosol]. succinate transport via proton symport, no gene assigned. MetaNetX MNXR4949.
- Phosphoenolpyruvate [cytosol] + Sucrose [extracellular space] → Pyruvate [cytosol] + Sucrose 6-phosphate [cytosol]. sucrose transport via PEP:Pyr PTS (EC 2.7.1.69), encoded by (1160721.6.peg.2316 or 1160721.6.peg.351) and 1160721.6.peg.621 and 1160721.6.peg.350 and 1160721.6.peg.621. MetaNetX MNXR4963.
- H+ [extracellular space] + Thymidine [extracellular space] ⇌ H+ [cytosol] + Thymidine [cytosol]. Thymidine Transport in via Proton Symport Reversible, no gene assigned. MetaNetX MNXR5042.
- H+ [cytosol] + Thiamin [extracellular space] ⇌ H+ [extracellular space] + Thiamin [cytosol]. Thiamine Transport in via Proton Antiport, no gene assigned. MetaNetX MNXR104829.
- Phosphoenolpyruvate [cytosol] + Trehalose [extracellular space] → Pyruvate [cytosol] + alpha,alpha-Trehalose 6-phosphate [cytosol]. trehalose transport via PEP:Pyr PTS (EC 2.7.1.69), encoded by unknown gene and (1160721.6.peg.2316 or 1160721.6.peg.351) and 1160721.6.peg.350 and unknown gene. MetaNetX MNXR5126.
- ATP [cytosol] + H2O [cytosol] + thiosulfate(2-) [extracellular space] → ADP [cytosol] + H+ [cytosol] + phosphate [cytosol] + thiosulfate(2-) [cytosol]. thiosulfate transport via ABC system (EC 3.6.3.25), encoded by 1160721.6.peg.1157. MetaNetX MNXR5156.
- H+ [extracellular space] + L-tyrosine [extracellular space] ⇌ H+ [cytosol] + L-tyrosine [cytosol]. L-tyrosine reversible transport via proton symport, no gene assigned. MetaNetX MNXR5180.
- H+ [extracellular space] + uracil [extracellular space] ⇌ H+ [cytosol] + uracil [cytosol]. uracil transport in via proton symport reversible, encoded by 1160721.6.peg.707. MetaNetX MNXR5294.
- ATP [cytosol] + H2O [cytosol] + L-valine [extracellular space] → ADP [cytosol] + H+ [cytosol] + phosphate [cytosol] + L-valine [cytosol]. L-valine transport via ABC system, encoded by 1160721.6.peg.2129 or 1160721.6.peg.2131 or 1160721.6.peg.2133 or 1160721.6.peg.2130 or 1160721.6.peg.2132. MetaNetX MNXR5322.
- ATP [cytosol] + H2O [cytosol] + aldehydo-D-xylose [extracellular space] → ADP [cytosol] + H+ [cytosol] + phosphate [cytosol] + aldehydo-D-xylose [cytosol]. D-xylose transport via ABC system, no gene assigned. MetaNetX MNXR79874.
- aldehydo-D-xylose [extracellular space] ⇌ aldehydo-D-xylose [cytosol]. D-Xylose Reversible Transport, encoded by 1160721.6.peg.1234. MetaNetX MNXR105270.
- Pyridoxal 5-phosphate [extracellular space] ⇌ Pyridoxal 5-phosphate [cytosol]. Diffusion, no gene assigned. MetaNetX MNXR103359.
- Citrate [extracellular space] + H+ [extracellular space] ⇌ Citrate [cytosol] + H+ [cytosol]. Active Transport, no gene assigned. MetaNetX MNXR1176.
- Chloride [extracellular space] ⇌ Chloride [cytosol]. Major Facilitator(MFS) TCDB:2.A.1.14.6, no gene assigned. MetaNetX MNXR1218.
- ATP [cytosol] + Cu2+ [extracellular space] + H2O [cytosol] → ADP [cytosol] + Cu2+ [cytosol] + H+ [cytosol] + phosphate [cytosol]. Copper transport via ABC system (EC 3.6.3.4), encoded by 1160721.6.peg.1534 or 1160721.6.peg.2156 or 1160721.6.peg.746 or 1160721.6.peg.1314. MetaNetX MNXR19990.
- ATP [cytosol] + Cu2+ [cytosol] + H2O [cytosol] → ADP [cytosol] + Cu2+ [extracellular space] + H+ [cytosol] + phosphate [cytosol]. Copper export via ATPase (EC 3.6.3, 3.6.3.4), encoded by 1160721.6.peg.1534 or 1160721.6.peg.2156 or 1160721.6.peg.746 or 1160721.6.peg.1314. MetaNetX MNXR19990.
- potassium [extracellular space] ⇌ potassium [cytosol]. potassium transport via uniport reversible (facilitated diffusion), no gene assigned. MetaNetX MNXR3189.
- H+ [extracellular space] + potassium [cytosol] → H+ [cytosol] + potassium [extracellular space]. potassium proton antiporter irreversible, encoded by 1160721.6.peg.780 or 1160721.6.peg.698 or 1160721.6.peg.699 or 1160721.6.peg.779.
- H+ [extracellular space] + potassium [extracellular space] + Zinc [cytosol] ⇌ H+ [cytosol] + potassium [cytosol] + Zinc [extracellular space]. Zinc transport out via antiport, no gene assigned. MetaNetX MNXR27629.
- ATP [cytosol] + H2O [cytosol] + magnesium [extracellular space] → ADP [cytosol] + H+ [cytosol] + magnesium [cytosol] + phosphate [cytosol]. magnesium transport via ABC system (EC 3.6.3.2), no gene assigned. MetaNetX MNXR3513.
- magnesium [cytosol] ⇌ magnesium [extracellular space]. magnesium transport in/out via permease (no H+), encoded by 1160721.6.peg.343 or (1160721.6.peg.308 or 1160721.6.peg.2136). MetaNetX MNXR3516.
- H+ [extracellular space] + sulfate [extracellular space] ⇌ H+ [cytosol] + sulfate [cytosol]. sulfate transport in via proton symport, no gene assigned. MetaNetX MNXR4870.
- ATP [cytosol] + H2O [cytosol] + sulfate [cytosol] → ADP [cytosol] + H+ [cytosol] + phosphate [cytosol] + sulfate [extracellular space]. Active Transport, encoded by unknown genes and 1160721.6.peg.1157 and unknown gene. MetaNetX MNXR105437.